Drug metabolism - other enzymes in Gardnerella kenyensis
Subsystem of 2026100.4 (emmamglass/bacterialvaginosis_interactions), a genome-scale metabolic model of Gardnerella kenyensis. It holds 5 reactions and 4 genes.
The model file names no subsystems; reactions are grouped by the subsystem or pathway that their identifiers have in BiGG, VMH, KEGG or MetaCyc, so a group may be only a fragment of its pathway.
Gene identifiers with a prefix, such as gva:HMPREF0424_1133, appear to be sequence matches in KEGG and can belong to other species.

reaction | equation | compartment | EC | gene rule | PMID
rxn11766_c: 6-Methylthiopurine 5'-Monophosphate Ribonucleotide:Diphosphate Phospho-D-Ribosyltransferase | 6-Methylmercaptopurine + PRPP <-> 6-Methylthioinosine-5'-monophosphate + PPi + H+ | cytosol | 2.4.2.8 | gva:HMPREF0424_1133 | -
rxn11765_c: 6-Thioinosine 5'-Monophosphate:Diphosphate Phospho-D-Ribosyltransferase | Mercaptopurine + PRPP <-> 6-Thioinosine 5'-monophosphate + PPi + H+ | cytosol | 2.4.2.8 | gva:HMPREF0424_1133 | -
rxn11768_c: 6-thioinosine 5'-monophosphate:NAD+ oxidoreductase | 6-Thioinosine 5'-monophosphate + H2O + NAD <-> 6-Thioxanthine 5'-monophosphate + NADH + H+ | cytosol | 1.1.1.205 | gvg:HMPREF0421_20943 or gva:HMPREF0424_0814 | -
rxn11772_c: 6-Thioxanthine 5'-Monophosphate:L-Glutamine Amido-Ligase (Amp-Forming) | 6-Thioxanthine 5'-monophosphate + H2O + ATP + L-Glutamine <-> 6-Thioguanosine monophosphate + PPi + AMP + L-Glutamate + 3 H+ | cytosol | 6.3.5.2 | gva:HMPREF0424_0626 | -
rxn11773_c: 6-Thioguanosine Monophosphate:Diphosphate Phospho-D-Ribosyltransferase | Thioguanine + PRPP <-> PPi + H+ + 6-Thioguanosine monophosphate | cytosol | 2.4.2.8 | gva:HMPREF0424_1133 | -

Genes: gva:HMPREF0424_0626, gvg:HMPREF0421_20943, gva:HMPREF0424_0814, gva:HMPREF0424_1133